Pathway: Fructose and mannose metabolism - Mesomycoplasma flocculare
KEGG pathway mfq00051
Organism: Mesomycoplasma flocculare (Prokaryotes > Bacteria > Mycoplasmatota > Mesomycoplasma)
Projected from a reference pathway through KEGG orthologs, so not all of it need apply to this organism.
Class: Metabolism > Carbohydrate metabolism

Reactions:
* D-Fructose 6-phosphate <=> D-Mannose 6-phosphate. D-Mannose 6-phosphate <=> D-Fructose 6-phosphate (R00772, EC 5.3.1.8). Catalysed by mannose-6-phosphate isomerase: manA (MYF_00965).
* D-Fructose 6-phosphate => D-Fructose 1,6-bisphosphate. ATP + D-Fructose 6-phosphate <=> ADP + D-Fructose 1,6-bisphosphate (R00756, EC 2.7.1.11). Catalysed by 6-phosphofructokinase 1: pfkA (MYF_00595).
* D-Fructose 1,6-bisphosphate <=> D-Glyceraldehyde 3-phosphate. D-Fructose 1,6-bisphosphate <=> Glycerone phosphate + D-Glyceraldehyde 3-phosphate (R01068, EC 4.1.2.13). Catalysed by fructose-bisphosphate aldolase, class II: fba (MYF_00070), MYF_02760.
* D-Glyceraldehyde 3-phosphate <=> Glycerone phosphate (R01015, EC 5.3.1.1). Catalysed by triosephosphate isomerase (TIM): tpiA (MYF_00550).
* D-Fructose 1-phosphate <=> Glycerone phosphate + D-Glyceraldehyde (R02568, EC 4.1.2.13). Catalysed by fructose-bisphosphate aldolase, class II: fba, MYF_02760.
* D-Fructose => D-Fructose 1-phosphate. Protein N(pi)-phospho-L-histidine + D-Fructose <=> Protein histidine + D-Fructose 1-phosphate (R03232, EC 2.7.1.202). Catalysed by fructose PTS system EIIBC or EIIC component: fruA (MYF_02570).
* D-Allose 6-phosphate <=> D-Allulose 6-phosphate (R09030, EC 5.3.1.6). Catalysed by ribose 5-phosphate isomerase B: rpiB (MYF_02780).
* D-Mannitol 1-phosphate <=> D-Fructose 6-phosphate. D-Mannitol 1-phosphate + NAD+ <=> D-Fructose 6-phosphate + NADH + H+ (R00758, EC 1.1.1.17). Catalysed by mannitol-1-phosphate 5-dehydrogenase: mtlD (MYF_02640).
* Mannitol => D-Mannitol 1-phosphate. Protein N(pi)-phospho-L-histidine + Mannitol <=> Protein histidine + D-Mannitol 1-phosphate (R02704, EC 2.7.1.197). Catalysed by mannitol PTS system EIIA component: mtlF (MYF_02635); mannitol PTS system EIICBA or EIICB component: mtlA (MYF_02645).
